One subsystem of Path2Models BMID000000140432, a genome-scale metabolic model of Geobacillus kaustophilus (strain HTA426): 6 reactions.
The model assigns no subsystems; reactions are grouped by the KEGG pathway of their KEGG reaction, so a group may be only a fragment of its pathway. Arrows are two-way because the pipeline did not curate directions.

reaction | equation | compartment | EC | gene rule | PMID
4,5:9,10-diseco-3-hydroxy-5,9,17-trioxoandrosta-1(10),2-diene-4-oate hydrolase ( (2Z,4Z)-2-hydroxyhexa-2,4-dienoate-forming) | H2O + 3-Hydroxy-5,9,17-trioxo-4,5:9,10-disecoandrosta-1(10),2-dien-4-oate <=> H(+) + 2-Hydroxy-cis-hex-2,4-dienoate + 9,17-dioxo-1,2,3,4,10,19-hexanorandrostan-5-oate | intracellular | 3.7.1.17 | - | -
3,4-Dihydroxy-9,10-secoandrosta-1,3,5(10)-triene-9,17-dione:oxygen 4,5-oxidoreductase (decyclizing) | H(+) + 3-Hydroxy-5,9,17-trioxo-4,5:9,10-disecoandrosta-1(10),2-dien-4-oate <=> 3,4-dihydroxy-9,10-secoandrosta-1,3,5(10)-triene-9,17-dione + dioxygen | intracellular | 1.13.11.25 | - | -
3-hydroxy-9,10-secoandrosta-1,3,5(10)-triene-9,17-dione,FMNH2:oxygen oxidoreductase | H(+) + H2O + 3,4-dihydroxy-9,10-secoandrosta-1,3,5(10)-triene-9,17-dione + flavin mononucleotide <=> FMNH2 + dioxygen + 3-hydroxy-9,10-secoandrosta-1,3,5(10)-triene-9,17-dione | intracellular | 1.14.14.12 | - | -
R09885 | 3-hydroxy-9,10-secoandrosta-1,3,5(10)-triene-9,17-dione <=> 9alpha-hydroxyandrosta-1,4-diene-3,17-dione | intracellular | - | - | -
androsta-1,4-diene-3,17-dione,NADH:oxygen oxidoreductase (9alpha-hydroxylating) | H2O + 9alpha-hydroxyandrosta-1,4-diene-3,17-dione + NAD(+) <=> H(+) + NADH(2-) + androsta-1,4-diene-3,17-dione + dioxygen | intracellular | 1.14.13.142 | - | -
androstenedione:acceptor Delta1-oxidoreductase | androstenedione + an oxidized electron acceptor <=> AH2 + androsta-1,4-diene-3,17-dione | intracellular | 1.3.99.4 | - | -

Subsystem: Steroid degradation